Organism: Homo sapiens
Evidence: text mining, prediction, high-throughput screens or automatic expansion of pathway diagrams; not curated as such by hand

Text-mined or predicted regulation:
Transcription factors without a cited paper, each regulates transcription of [this gene product]: CEBPA, CTCF, E2F1, EGR1, ESR1, FOXA1, GATA2, GATA3, HNF4A, MITF, RUNX1, TAL1 [PAZAR, DoRothEA confidence D]; KLF9 [HOCOMOCO, ReMap, DoRothEA confidence C]; LEF1 [ReMap, DoRothEA confidence D]; TFAP2C [JASPAR, PAZAR, DoRothEA confidence C]

Target: SHROOM2
Identifier: Q13796
Protein name: Protein Shroom2